Organism: Manihot esculenta
Source: MapMan bin assignment (MapMan store resource 540)

Genes assigned to this bin (2):
- LOC110616955 (phosphoserine phosphatase, chloroplastic)
- LOC110630719 (phosphoserine phosphatase, chloroplastic)

MapMan bin: Amino acid metabolism > serine group amino acid biosynthesis > non-photorespiratory serine > phosphoserine phosphatase
Identifier: 4.4.1.3
Parent bin: Amino acid metabolism > serine group amino acid biosynthesis > non-photorespiratory serine
